Purine metabolism in unclassified Bacteroides (metagenomic species pangenome msp_0799)
Subsystem of Gut microbiome atlas model msp_0799, a genome-scale metabolic model of unclassified Bacteroides (metagenomic species pangenome msp_0799). It holds 70 reactions.
The model file names no subsystems; reactions are grouped by the subsystem or pathway that their identifiers have in BiGG, VMH, KEGG or MetaCyc, so a group may be only a fragment of its pathway.

1. ATP phosphohydrolase (protein-secreting), EC 3.6.1.3, 3.6.1.5, 3.6.1.8, 3.6.1.15, 3.6.3.1, 3.6.3.2, 3.6.3.3, 3.6.3.4, 3.6.3.5, 3.6.3.6, 3.6.3.7, 3.6.3.8, 3.6.3.9, 3.6.3.10, 3.6.3.11, 3.6.3.12, 3.6.3.14, 3.6.3.15, 3.6.3.16, 3.6.3.17, 3.6.3.18, 3.6.3.19, 3.6.3.20, 3.6.3.21, 3.6.3.22, 3.6.3.23, 3.6.3.24, 3.6.3.25, 3.6.3.26, 3.6.3.27, 3.6.3.28, 3.6.3.29, 3.6.3.30, 3.6.3.31, 3.6.3.32, 3.6.3.33, 3.6.3.34, 3.6.3.35, 3.6.3.36, 3.6.3.37, 3.6.3.38, 3.6.3.39, 3.6.3.40, 3.6.3.41, 3.6.3.42, 3.6.3.43, 3.6.3.44, 3.6.3.46, 3.6.3.47, 3.6.3.48, 3.6.3.49, 3.6.3.50, 3.6.3.51, 3.6.3.52, 3.6.3.53, 3.6.4.1, 3.6.4.2, 3.6.4.3, 3.6.4.4, 3.6.4.5, 3.6.4.6, 3.6.4.7, 3.6.4.8, 3.6.4.9, 3.6.4.10, 3.6.4.11, 3.6.1.-
   H2O + ATP → ADP + Phosphate + H+  (cytosol)

2. ATP pyrophosphate-lyase (cyclizing), EC 4.6.1.1
   ATP → PPi + cAMP  (cytosol)

3. Adenosine 3',5'-phosphate 5'-nucleotidohydrolase, EC 3.1.4.17
   H2O + cAMP → AMP  (cytosol)

4. ATP:AMP phosphotransferase, EC 2.7.4.3
   ATP + AMP ⇌ 2 ADP  (cytosol)

5. ATP:carbamate phosphotransferase, EC 2.7.2.2
   ATP + CO2 + NH3 ⇌ ADP + H+ + Carbamoylphosphate  (cytosol)

6. AMP phosphoribohydrolase, EC 3.2.2.4
   H2O + AMP ⇌ ribose-5-phosphate + Adenine  (cytosol)

7. AMP:pyrophosphate phosphoribosyltransferase, EC 2.4.2.7, 2.4.2.8
   PRPP + Adenine → PPi + AMP  (cytosol)

8. Adenine aminohydrolase, EC 3.5.4.2
   H2O + H+ + Adenine → NH3 + HYXN  (cytosol)

9. IMP:pyrophosphate phosphoribosyltransferase, EC 2.4.2.8
   PRPP + HYXN → PPi + IMP  (cytosol)

10. Inosine 5'-monophosphate phosphohydrolase, EC 3.1.3.5, 3.1.3.5
   H2O + IMP → Phosphate + H+ + Inosine  (cytosol)

11. Inosine ribohydrolase, EC 3.2.2.1, 3.2.2.2, 3.2.2.8
   H2O + Inosine ⇌ D-Ribose + HYXN  (cytosol)

12. Adenosine ribohydrolase, EC 3.2.2.1, 3.2.2.7, 3.2.2.8
   H2O + Adenosine ⇌ D-Ribose + Adenine  (cytosol)

13. Guanosine ribohydrolase, EC 3.2.2.1, 3.2.2.8
   H2O + Guanosine ⇌ D-Ribose + Guanine  (cytosol)

14. Xanthosine ribohydrolase, EC 3.2.2.1, 3.2.2.8
   H2O + Xanthosine ⇌ D-Ribose + XAN  (cytosol)

15. XMP:pyrophosphate phosphoribosyltransferase, EC 2.4.2.22, 2.4.2.8
   PRPP + XAN → PPi + XMP  (cytosol)

16. IMP:NAD+ oxidoreductase, EC 1.1.1.205
   H2O + NAD + IMP ⇌ NADH + H+ + XMP  (cytosol)

17. Xanthosine-5'-phosphate:ammonia ligase (AMP-forming), EC 6.3.4.1, 6.3.5.2
   ATP + NH3 + XMP ⇌ PPi + AMP + H+ + GMP  (cytosol)

18. ATP:(d)GMP phosphotransferase, EC 2.7.4.8
   ATP + GMP ⇌ ADP + GDP  (cytosol)

19. Guanosine 5'-monophosphate phosphohydrolase, EC 3.1.3.5, 3.1.3.5
   H2O + GMP → Phosphate + H+ + Guanosine  (cytosol)

20. guanosine:orthophosphate ribosyltransferase, EC 2.4.2.1, 2.4.2.15
   Phosphate + H+ + Guanosine ⇌ Guanine + Ribose 1-phosphate  (cytosol)

21. GMP:pyrophosphate phosphoribosyltransferase, EC 2.4.2.7, 2.4.2.8, 2.4.2.22
   PRPP + Guanine → PPi + GMP  (cytosol)

22. Guanine aminohydrolase, EC 3.5.4.3
   H2O + H+ + Guanine → NH3 + XAN  (cytosol)

23. Xanthosine:orthophosphate ribosyltransferase, EC 2.4.2.1
   Phosphate + H+ + Xanthosine ⇌ XAN + Ribose 1-phosphate  (cytosol)

24. Adenosine:orthophosphate ribosyltransferase, EC 2.4.2.1
   Phosphate + H+ + Adenosine ⇌ Adenine + Ribose 1-phosphate  (cytosol)

25. Deoxyadenosine:orthophosphate ribosyltransferase, EC 2.4.2.1, 2.4.2.4
   Phosphate + H+ + Deoxyadenosine ⇌ Adenine + deoxyribose-1-phosphate  (cytosol)

26. Deoxyguanosine:orthophosphate ribosyltransferase, EC 2.4.2.1, 2.4.2.4
   Phosphate + H+ + Deoxyguanosine ⇌ Guanine + deoxyribose-1-phosphate  (cytosol)

27. Deoxyinosine:orthophosphate ribosyltransferase, EC 2.4.2.1, 2.4.2.4
   Phosphate + H+ + Deoxyinosine ⇌ HYXN + deoxyribose-1-phosphate  (cytosol)

28. inosine:orthophosphate ribosyltransferase, EC 2.4.2.1, 2.4.2.15
   Phosphate + H+ + Inosine ⇌ HYXN + Ribose 1-phosphate  (cytosol)

29. Xanthosine-5'-phosphate:L-glutamine amido-ligase (AMP-forming), EC 6.3.5.2
   H2O + ATP + L-Glutamine + XMP → PPi + AMP + L-Glutamate + H+ + GMP  (cytosol)

30. Xanthosine 5'-phosphate phosphohydrolase, EC 3.1.3.5, 3.1.3.5
   H2O + XMP → Phosphate + H+ + Xanthosine  (cytosol)

31. IMP 1,2-hydrolase (decyclizing), EC 3.5.4.10
   H2O + IMP ⇌ FAICAR  (cytosol)

32. IMP:L-aspartate ligase (GDP-forming), EC 6.3.4.4
   GTP + L-Aspartate + IMP ⇌ Phosphate + GDP + 2 H+ + Adenylosuccinate  (cytosol)

33. N6-(1,2-Dicarboxyethyl)AMP AMP-lyase, EC 4.3.2.2
   Adenylosuccinate ⇌ AMP + Fumarate  (cytosol)

34. 1-(5'-Phosphoribosyl)-5-amino-4-(N-succinocarboxamide)-imidazole, EC 4.3.2.2
   SAICAR ⇌ Fumarate + AICAR  (cytosol)

35. 10-Formyltetrahydrofolate:5'-phosphoribosyl-5-amino-4-, EC 2.1.2.3
   10-Formyltetrahydrofolate + AICAR → Tetrahydrofolate + FAICAR  (cytosol)

36. Adenosine 5'-monophosphate phosphohydrolase, EC 3.1.3.5, 3.1.3.5
   H2O + AMP → Phosphate + H+ + Adenosine  (cytosol)

37. ATP:adenosine 5'-phosphotransferase, EC 2.7.1.20, 2.7.1.74
   ATP + Adenosine → ADP + AMP  (cytosol)

38. Guanosine 5'-triphosphate pyrophosphohydrolase, EC 3.6.1.8, 3.6.1.19
   H2O + GTP → PPi + GMP  (cytosol)

39. ATP:GTP 3'-pyrophosphotransferase, EC 2.7.6.5
   ATP + GTP → AMP + Guanosine 5'-triphosphate,3'-diphosphate  (cytosol)

40. Guanosine 3'-diphosphate 5'-triphosphate 5'-phosphohydrolase, EC 3.6.1.11, 3.6.1.40
   H2O + Guanosine 5'-triphosphate,3'-diphosphate → Phosphate + H+ + Guanosine 3',5'-bis(diphosphate)  (cytosol)

41. GTP:pyruvate O2-phosphotransferase, EC 2.7.1.40
   GDP + Phosphoenolpyruvate → Pyruvate + GTP  (cytosol)

42. GTP pyrophosphate-lyase (cyclizing), EC 4.6.1.1, 4.6.1.2
   GTP → PPi + cGMP  (cytosol)

43. Inosine 5'-triphosphate pyrophosphohydrolase, EC 3.6.1.8, 3.6.1.19
   H2O + ITP → PPi + IMP  (cytosol)

44. ADPribose ribophosphohydrolase, EC 3.6.1.13
   H2O + ADPribose → AMP + ribose-5-phosphate  (cytosol)

45. 5-Phosphoribosylamine:pyrophosphate phosphoribosyltransferase, EC 2.4.2.14
   H2O + L-Glutamine + PRPP → PPi + L-Glutamate + 5-Phosphoribosylamine  (cytosol)

46. 5-Phospho-D-ribosylamine:glycine ligase (ADP-forming), EC 6.3.4.13
   ATP + Glycine + 5-Phosphoribosylamine → ADP + Phosphate + H+ + GAR  (cytosol)

47. 10-Formyltetrahydrofolate:5'-phosphoribosylglycinamide, EC 2.1.2.2
   10-Formyltetrahydrofolate + GAR → H+ + Tetrahydrofolate + N-Formyl-GAR  (cytosol)

48. 5'-Phosphoribosylformylglycinamide:L-glutamine amido-ligase, EC 6.3.5.3
   H2O + ATP + L-Glutamine + N-Formyl-GAR → ADP + Phosphate + L-Glutamate + H+ + 5'-Phosphoribosylformylglycinamidine  (cytosol)

49. 2-(Formamido)-N1-(5-phosphoribosyl)acetamidine cyclo-ligase, EC 6.3.3.1
   ATP + 5'-Phosphoribosylformylglycinamidine ⇌ ADP + Phosphate + H+ + AIR  (cytosol)

50. XTP pyrophosphohydrolase, EC 3.6.1.19
   H2O + XTP → PPi + XMP  (cytosol)

51. 2'-Deoxyinosine-5'-triphosphate pyrophosphohydrolase, EC 3.6.1.19
   H2O + dITP → PPi + dIMP  (cytosol)

52. 2',3'-Cyclic AMP 3'-nucleotidohydrolase, EC 3.1.4.16
   H2O + 2',3'-Cyclic AMP → 3'-AMP  (cytosol)

53. 3'-Adenosine monophosphate phosphohydrolase, EC 3.1.3.6
   H2O + 3'-AMP → Phosphate + H+ + Adenosine  (cytosol)

54. 1-(5'-Phosphoribosyl)-5-amino-4-imidazolecarboxamide:pyrophosphate, EC 2.4.2.7
   PRPP + 5-Amino-4-imidazolecarboxyamide → PPi + AICAR  (cytosol)

55. 1-(5-Phosphoribosyl)-5-amino-4-carboxyimidazole:L-aspartate ligase, EC 6.3.2.6
   ATP + L-Aspartate + 5'-Phosphoribosyl-4-carboxy-5-aminoimidazole → ADP + Phosphate + 2 H+ + SAICAR  (cytosol)

56. 2',3'-Cyclic GMP 3'-nucleotidohydrolase, EC 3.1.4.16
   H2O + 2',3'-Cyclic GMP → Gp  (cytosol)

57. Guanosine 3'-phosphate phosphohydrolase, EC 3.1.3.6
   H2O + Gp → Phosphate + H+ + Guanosine  (cytosol)

58. 5-Hydroxyisourate amidohydrolase, EC 3.5.2.17
   H2O + 5-Hydroxyisourate → H+ + 5-Hydroxy-2-oxo-4-ureido-2,5-dihydro-1H-imidazole-5-carboxylate  (cytosol)

59. 5-carboxyamino-1-(5-phospho-D-ribosyl)imidazole carboxymutase, EC 5.4.99.18
   5'-Phosphoribosyl-4-carboxy-5-aminoimidazole → H+ + 5-phosphoribosyl-5-carboxyaminoimidazole  (cytosol)

60. Ribonucleotide reductase: GDP, EC 1.17.4.1
   GDP + trdrd → H2O + dGDP + trdox  (cytosol)

61. dATP:pyruvate O2-phosphotransferase, EC 2.7.1.40
   Phosphoenolpyruvate + dGDP → Pyruvate + dGTP  (cytosol)

62. 2'-Deoxyguanosine 5'-triphosphate pyrophosphohydrolase, EC 3.6.1.19
   H2O + dGTP → PPi + dGMP  (cytosol)

63. 2'-Deoxyguanosine 5'-monophosphate phosphohydrolase, EC 3.1.3.5, 3.1.3.5
   H2O + dGMP → Phosphate + H+ + Deoxyguanosine  (cytosol)

64. dGTP triphosphohydrolase, EC 3.1.5.1
   H+ + Deoxyguanosine + Triphosphate → H2O + dGTP  (cytosol)

65. ATP:(d)GMP phosphotransferase, EC 2.7.4.12, 2.7.4.8
   ATP + dGMP ⇌ ADP + dGDP  (cytosol)

66. Ribonucleotide reductase: GTP, EC 1.17.4.2
   GTP + trdrd → H2O + dGTP + trdox  (cytosol)

67. ADP:ATP adenylyltransferase, EC 2.7.7.53
   Phosphate + H+ + AppppA → ATP + ADP  (cytosol)

68. ATP:adenylylsulfate 3'-phosphotransferase, EC 2.7.1.25
   ATP + APS → ADP + 3-phosphoadenylylsulfate  (cytosol)

69. ATP:sulfate adenylyltransferase, EC 2.7.7.4
   ATP + Sulfate + H+ → PPi + APS  (cytosol)

70. APS:ATP adenylyltransferase, EC 2.7.7.53
   ATP + APS → Sulfate + H+ + AppppA  (cytosol)